One subsystem of AGORA2 Lachnospiraceae nov ERR1022481, a genome-scale metabolic model of Lachnospiraceae nov ERR1022481, version 2.01: 20 reactions and 21 genes.
Reactions are grouped by the subsystem they have in other AGORA2 strains.

1. 1,4-beta-D-Glucan glucohydrolase, EC 3.2.1.21
   cellobiose + Water -> 2 D-glucose  (cytoplasm)
   Genes: ERR1022481.contigs.RAST.CDS.1576 or ERR1022481.contigs.RAST.CDS.910 or ERR1022481.contigs.RAST.CDS.3303 or ERR1022481.contigs.RAST.CDS.964 or ERR1022481.contigs.RAST.CDS.1757 or ERR1022481.contigs.RAST.CDS.1617

2. beta-glucosidase (methyl-alpha-D-glucoside), EC 3.2.1.21
   Water + alpha-Methyl-D-glucoside <-> D-glucose + methanol  (cytoplasm)
   Genes: ERR1022481.contigs.RAST.CDS.1576 or ERR1022481.contigs.RAST.CDS.910 or ERR1022481.contigs.RAST.CDS.3303 or ERR1022481.contigs.RAST.CDS.1757 or ERR1022481.contigs.RAST.CDS.964 or ERR1022481.contigs.RAST.CDS.1617

3. beta-glucosidase, EC 3.2.1.21
   Water + beta-Methylglucoside <-> D-glucose + methanol  (cytoplasm)
   Genes: ERR1022481.contigs.RAST.CDS.964 or ERR1022481.contigs.RAST.CDS.1757 or ERR1022481.contigs.RAST.CDS.1617 or ERR1022481.contigs.RAST.CDS.1576 or ERR1022481.contigs.RAST.CDS.910 or ERR1022481.contigs.RAST.CDS.3303

4. Maltodextrin glucosidase (dextrin), EC 3.2.1.20
   Dextrin + 5 Water -> 6 D-glucose  (cytoplasm)
   Genes: ERR1022481.contigs.RAST.CDS.938

5. beta-fructofuranosidase, EC 3.2.1.26
   Water + Sucrose 6-phosphate -> D-Fructose + D-Glucose 6-phosphate  (cytoplasm)
   Genes: ERR1022481.contigs.RAST.CDS.1429 or ERR1022481.contigs.RAST.CDS.1434 or ERR1022481.contigs.RAST.CDS.1430 or ERR1022481.contigs.RAST.CDS.851 or ERR1022481.contigs.RAST.CDS.199

6. glycogen synthase (ADPGlc), EC 2.4.1.21
   ADP alpha-D-glucoside(2-) -> ADP + Glycogen + proton  (cytoplasm)
   Genes: ERR1022481.contigs.RAST.CDS.3246

7. glycogen phosphorylase
   Glycogen + hydrogenphosphate -> D-Glucose 1-phosphate  (cytoplasm)
   Genes: ERR1022481.contigs.RAST.CDS.2924 or ERR1022481.contigs.RAST.CDS.2885

8. Glucose-1-phosphate cytidylyltransferase (EC 2.7.7.33)
   CTP + D-Glucose 1-phosphate + proton <-> CDPglucose + Diphosphate  (cytoplasm)
   Genes: ERR1022481.contigs.RAST.CDS.1640

9. Isomaltose 6-alpha-D-glucanohydrolase, EC 3.2.1.10
   Water + Isomaltose, Brachiose -> 2 D-glucose  (cytoplasm)
   Genes: ERR1022481.contigs.RAST.CDS.938

10. Alpha, Alpha-Trehalase, EC 3.2.1.28
   Water + Trehalose -> 2 D-glucose  (cytoplasm)
   Genes: ERR1022481.contigs.RAST.CDS.2955

11. Amylomaltase (maltotriose), EC 2.4.1.25
   Maltose + maltotriose -> D-glucose + Maltotetraose  (cytoplasm)
   Genes: ERR1022481.contigs.RAST.CDS.491

12. Amylomaltase (maltotetraose), EC 2.4.1.25
   Maltose + Maltotetraose -> D-glucose + maltopentaose  (cytoplasm)
   Genes: ERR1022481.contigs.RAST.CDS.491

13. Amylomaltase (maltopentaose), EC 2.4.1.25
   Maltose + maltopentaose -> D-glucose + Maltohexaose  (cytoplasm)
   Genes: ERR1022481.contigs.RAST.CDS.491

14. Amylomaltase (maltohexaose), EC 2.4.1.25
   Maltose + Maltohexaose -> D-glucose + maltoheptaose  (cytoplasm)
   Genes: ERR1022481.contigs.RAST.CDS.491

15. Maltodextrin glucosidase (maltoheptaose), EC 3.2.1.1
   Water + maltoheptaose -> D-glucose + Maltohexaose  (cytoplasm)
   Genes: ERR1022481.contigs.RAST.CDS.938

16. Maltodextrin glucosidase (maltohexaose), EC 3.2.1.1
   Water + Maltohexaose -> D-glucose + maltopentaose  (cytoplasm)
   Genes: ERR1022481.contigs.RAST.CDS.938

17. Maltodextrin glucosidase (maltopentaose), EC 3.2.1.1
   Water + maltopentaose -> D-glucose + Maltotetraose  (cytoplasm)
   Genes: ERR1022481.contigs.RAST.CDS.938

18. Maltodextrin glucosidase (maltotetraose), EC 3.2.1.1
   Water + Maltotetraose -> D-glucose + maltotriose  (cytoplasm)
   Genes: ERR1022481.contigs.RAST.CDS.938

19. Maltodextrin Glucosidase (Maltotriose), EC 3.2.1.20
   Water + maltotriose -> D-glucose + Maltose  (cytoplasm)
   Genes: ERR1022481.contigs.RAST.CDS.938

20. Alpha-Glucosidase, EC 3.2.1.20
   Water + Maltose -> 2 D-glucose  (cytoplasm)
   Genes: ERR1022481.contigs.RAST.CDS.938 or ERR1022481.contigs.RAST.CDS.1072 or ERR1022481.contigs.RAST.CDS.2857 or ERR1022481.contigs.RAST.CDS.937

Genes: ERR1022481.contigs.RAST.CDS.491, ERR1022481.contigs.RAST.CDS.1576, ERR1022481.contigs.RAST.CDS.910, ERR1022481.contigs.RAST.CDS.3303, ERR1022481.contigs.RAST.CDS.964, ERR1022481.contigs.RAST.CDS.1757, ERR1022481.contigs.RAST.CDS.1617, ERR1022481.contigs.RAST.CDS.938, ERR1022481.contigs.RAST.CDS.1429, ERR1022481.contigs.RAST.CDS.1434, ERR1022481.contigs.RAST.CDS.1430, ERR1022481.contigs.RAST.CDS.851, ERR1022481.contigs.RAST.CDS.199, ERR1022481.contigs.RAST.CDS.1640, ERR1022481.contigs.RAST.CDS.2924, ERR1022481.contigs.RAST.CDS.2885, ERR1022481.contigs.RAST.CDS.3246, ERR1022481.contigs.RAST.CDS.1072, ERR1022481.contigs.RAST.CDS.2857, ERR1022481.contigs.RAST.CDS.937, ERR1022481.contigs.RAST.CDS.2955

Subsystem: Starch and sucrose metabolism